A KEGG organism pathway
Organism: Fretibacter rubidus (Prokaryotes > Bacteria > Alphaproteobacteria > Fretibacter)
Projected from a reference pathway through KEGG orthologs, so not all of it need apply to this organism.
Only part of this genome's gene assignments is listed here.

Genes:
* pnp (AB6B37_13510): polyribonucleotide nucleotidyltransferase [K00962; EC 2.7.7.8]
* eno (AB6B37_04770): enolase 1/2/3 [K01689; EC 4.2.1.11]
* rho (AB6B37_14555): transcription termination factor Rho [K03628]
* recQ (AB6B37_11675): ATP-dependent DNA helicase RecQ [K03654; EC 5.6.2.4]
* hfq (AB6B37_04890): host factor-I protein [K03666]
* dnaK (AB6B37_15800): molecular chaperone DnaK [K04043]
* groL (AB6B37_01095): chaperonin GroEL [K04077; EC 5.6.1.7]
* rnr (AB6B37_11875): ribonuclease R [K12573; EC 3.1.13.1]

This pathway is RNA degradation - Fretibacter rubidus.
KEGG pathway frb03018
Class: Genetic Information Processing > Folding, sorting and degradation
